Fatty acid biosynthesis in Hirsutella minnesotensis 3608

Class: Lipid metabolism. Proteins placed by automatic annotation (unreviewed entries).

Member: very-long-chain (3R)-3-hydroxyacyl-CoA dehydratase (EC 4.2.1.134). Genes: HIM_06480 (A0A0F7ZIW3)
  a very-long-chain (3R)-3-hydroxyacyl-CoA = a very-long-chain (2E)-enoyl-CoA + H2O [RHEA:45812]
